Pathway: Novobiocin biosynthesis - Corynebacterium pseudodiphtheriticum
KEGG pathway cpsp00401
Organism: Corynebacterium pseudodiphtheriticum (Prokaryotes > Bacteria > Actinomycetota > Corynebacterium)
Derived from the reference map by orthology, which does not show that the pathway is active here.
Only part of this genome's gene assignments is listed here.
Class: Metabolism > Biosynthesis of other secondary metabolites

Reactions:
  L-Tyrosine <=> 3-(4-Hydroxyphenyl)pyruvate. L-Tyrosine + 2-Oxoglutarate <=> 3-(4-Hydroxyphenyl)pyruvate + L-Glutamate (R00734, EC 2.6.1.9). Catalysed by histidinol-phosphate aminotransferase: hisC (L9H27_00650), L9H27_06730, hisC (L9H27_08320).
  Prephenate => 3-(4-Hydroxyphenyl)pyruvate. Prephenate + NAD+ <=> 3-(4-Hydroxyphenyl)pyruvate + CO2 + NADH + H+ (R01728, EC 1.3.1.12). Catalysed by prephenate dehydrogenase: L9H27_01140.
